A KEGG organism pathway
Organism: Actinomyces graevenitzii (Prokaryotes > Bacteria > Actinomycetota > Actinomyces)
The steps and any description are KEGG's general ones. This genome's genes are matched to them by orthology.

Reactions:
* L-Glutamate => gamma-L-Glutamyl-L-cysteine. ATP + L-Glutamate + L-Cysteine <=> ADP + Orthophosphate + gamma-L-Glutamyl-L-cysteine (R00894, EC 6.3.2.2). Catalysed by glutamate---cysteine ligase / carboxylate-amine ligase: M3I41_00540.
* Cys-Gly => Glycine + L-Cysteine. Cys-Gly + H2O <=> L-Cysteine + Glycine (R00899, EC 3.4.11.1, 3.4.11.2). Catalysed by leucyl aminopeptidase: M3I41_04790; aminopeptidase N: pepN (M3I41_03365), pepN (M3I41_04565).
* R-S-Cysteinylglycine => S-Substituted L-cysteine + Glycine. R-S-Cysteinylglycine + H2O <=> S-Substituted L-cysteine + Glycine (R04951, EC 3.4.11.1, 3.4.11.2). Catalysed by leucyl aminopeptidase: M3I41_04790; aminopeptidase N: pepN.

The pathway described above: Glutathione metabolism - Actinomyces graevenitzii
KEGG pathway agh00480
Class: Metabolism > Metabolism of other amino acids
